oxidized GTP and dGTP detoxification

Organism: Camptotheca acuminata
Source: CacuminataCyc enzyme list, placed on PMN pathways by enzyme name (computationally predicted pathway/genome database)

Identifier: PWY-6502
Synonyms: oxidized GTP and dGTP detoxification I; oxidized guanosine triphosphate and deoxyguanosine triphosphate detoxification I; 8-oxo-7,8-dihydro-guanosine-triphosphate and 8-oxo-7,8-dihydro-deoxyguanosine-triphosphate I
Pathway class: Metabolic Clusters; 8-oxo-GTP and 8-oxo-dGTP Detoxification
Evidence in the reference record: experimental

Summary (from the reference record of this pathway):
General background Maintenance of genomic and transcriptomic integrity is a vital goal of all organisms. Cells are often subjected to reactive oxygen species (ROS), such as hydroxyl radical, that can arise from due to oxidative stress, ionizing radiation, and certain aspects of normal cellular metabolism. These ROS can modify nucletide bases and cause problems during DNA replication and RNA transcription. This damage can occur on free nucleotides or in the context of DNA or RNA macromolecules. Organisms have evolved several strategies for trying to combat the damage that can be caused by oxidative stress, including this pathway that is involved in eliminating a source of potentially mutagenic nucleotides before they can be used for DNA replication or mRNA transcription. Oxidation of the free GTP and dGTP can occur spontaneously in cells when a hydroxyl radical attacks the C8 position of the purine base guanine [PMID 16863995]. If the 8-oxo-7,8-dihydro-2'-dGTP is incorporated into DNA, it can mispair with a C or an A and lead to G:C ->T:A or A:T -> C:G transversions respectively, although the A:T to C:G transversion seems to be more common in vivo ([PMID 1309939]). Similarly, an 8-oxo-7,8-dihydro-2'-GTP can be incorrectly incorporated opposite an adenosine residue during RNA transcription [PMID 17804481]. To prevent these errors, a Nudix hydrolase acts to remove a pyrophophate group from the oxidized nucelotides, thus, rendering them incompetent for incorporation into DNA or RNA. It is important to note that there is evidence from humans that 8-oxo-7,8-dihydro-2'-dGMP cannot be re-phosphorylated by the guanylate kinase enzyme [PMID 7819228]. Oxidized (d)GTP appears to be a potentially major source of genetic lesions. Both mutant E.coli and eukaryotes show marked increases in DNA and RNA errors when this pathway is blocked. And the errors caused by the failure of this pathway may be linked to cancer and other DNA-damage related diseases [PMID 1309939, 17804481]. About this pathway The ROS-induced steps shown in this pathway occur spontaneously. The subsequent de-toxification of the damaged free nucleotides is carried out by the members of the Nudix family of hydrolases. MutT from E.coli was the first characterized protein shown to have this protective pyrophosphatase activity [PMID 9311918]. Homologs of this protein have been functionally characterized in species as distantly related as humans [PMID 1332067], the yeast S. cerevisiae [PMID 15475388], and Arabidopsis plants [PMID 15878881, 17804481] suggesting that this is a widely conserved pathway for preventing genomic and transcriptomic errors in the presence of ROS. In humans, 8-oxo-dGMP is further degraded to 8-oxo-deoxyguanosine which can exit through the cell membrane, and end up in the urine where it is used as a diagnostic measurement of oxidative stress [PMID 7819228]. It is unclear what downstream steps are used to remove or recycle 8-oxo-GMP or 8-oxo-dGMP in other organisms.

Reactions in order:
1. GTP + 2 hydroxyl radical => 8-oxo-GTP + H2O (RXN-11409; spontaneous)
2. 8-oxo-GTP + H2O => H+ + 8-oxo-GMP + diphosphate (EC 3.6.1.55; RXN-11397)
   no enzyme is linked to this step in the database
3. dGTP + 2 hydroxyl radical => 8-oxo-dGTP + H2O (RXN-11410; spontaneous)
4. 8-oxo-dGTP + H2O => H+ + 8-oxo-dGMP + diphosphate (EC 3.6.1.55; RXN-11396)
   enzyme: 8-oxo-dGTP diphosphatase, encoded by CACGENE04570

Genes (1): CACGENE04570
